Organism: Caldicellulosiruptor kronotskyensis 2002. Proteins placed by automatic annotation (unreviewed entries).

Sub-pathway: S-adenosyl-L-methionine from L-methionine
Step 1 of 1: methionine adenosyltransferase (EC 2.5.1.6). Genes: metK (Calkro_1946, E4SGB5)
  L-methionine + ATP + H2O = S-adenosyl-L-methionine + phosphate + diphosphate [RHEA:21080]

Pathway: S-adenosyl-L-methionine biosynthesis (amino-acid biosynthesis) in Caldicellulosiruptor kronotskyensis 2002.
